Fatty acid biosynthesis in Camarhynchus parvulus

Class: Lipid metabolism. Proteins placed by automatic annotation (unreviewed entries).

Member: 3-hydroxyacyl-[acyl-carrier-protein] dehydratase (EC 4.2.1.59); 3-oxoacyl-[acyl-carrier-protein] reductase (EC 1.1.1.100); beta-ketoacyl-[acyl-carrier-protein] synthase I (EC 2.3.1.41); [acyl-carrier-protein] S-malonyltransferase (EC 2.3.1.39); enoyl-[acyl-carrier-protein] reductase (NADPH, Re-specific) (EC 1.3.1.39); enoyl-[acyl-carrier-protein] reductase (EC 1.3.1.104); oleoyl-[acyl-carrier-protein] hydrolase (EC 3.1.2.14); [acyl-carrier-protein] S-acetyltransferase (EC 2.3.1.38). Genes: ENSCPVG00000005789.2 (A0A8C3MPA6)
  a (3R)-hydroxyacyl-[ACP] = a (2E)-enoyl-[ACP] + H2O [RHEA:13097]
  (3R)-hydroxydecanoyl-[ACP] = (2E)-decenoyl-[ACP] + H2O [RHEA:41860]
  a (3R)-hydroxyacyl-[ACP] + NADP(+) = a 3-oxoacyl-[ACP] + NADPH + H(+) [RHEA:17397]
  a fatty acyl-[ACP] + malonyl-[ACP] + H(+) = a 3-oxoacyl-[ACP] + holo-[ACP] + CO2 [RHEA:22836]
  holo-[ACP] + malonyl-CoA = malonyl-[ACP] + CoA [RHEA:41792]
  hexanoyl-[ACP] + malonyl-[ACP] + H(+) = 3-oxooctanoyl-[ACP] + holo-[ACP] + CO2 [RHEA:41836]
  decanoyl-[ACP] + malonyl-[ACP] + H(+) = 3-oxododecanoyl-[ACP] + holo-[ACP] + CO2 [RHEA:41868]
  octanoyl-[ACP] + malonyl-[ACP] + H(+) = 3-oxodecanoyl-[ACP] + holo-[ACP] + CO2 [RHEA:41852]
  dodecanoyl-[ACP] + malonyl-[ACP] + H(+) = 3-oxotetradecanoyl-[ACP] + holo-[ACP] + CO2 [RHEA:41884]
  tetradecanoyl-[ACP] + malonyl-[ACP] + H(+) = 3-oxohexadecanoyl-[ACP] + holo-[ACP] + CO2 [RHEA:41900]
  butanoyl-[ACP] + malonyl-[ACP] + H(+) = 3-oxohexanoyl-[ACP] + holo-[ACP] + CO2 [RHEA:41820]
  a 2,3-saturated acyl-[ACP] + NADP(+) = a (2E)-enoyl-[ACP] + NADPH + H(+) [RHEA:22564]
  (3R)-hydroxyhexadecanoyl-[ACP] = (2E)-hexadecenoyl-[ACP] + H2O [RHEA:41908]
  (3R)-hydroxybutanoyl-[ACP] = (2E)-butenoyl-[ACP] + H2O [RHEA:41808]
  3-oxooctanoyl-[ACP] + NADPH + H(+) = (3R)-hydroxyoctanoyl-[ACP] + NADP(+) [RHEA:41840]
  (2E)-butenoyl-[ACP] + NADPH + H(+) = butanoyl-[ACP] + NADP(+) [RHEA:41812]
  3-oxohexanoyl-[ACP] + NADPH + H(+) = (3R)-hydroxyhexanoyl-[ACP] + NADP(+) [RHEA:41824]
  hexadecanoyl-[ACP] + malonyl-[ACP] + H(+) = 3-oxooctadecanoyl-[ACP] + holo-[ACP] + CO2 [RHEA:41916]
  (3R)-hydroxyoctanoyl-[ACP] = (2E)-octenoyl-[ACP] + H2O [RHEA:41844]
  (3R)-hydroxydodecanoyl-[ACP] = (2E)-dodecenoyl-[ACP] + H2O [RHEA:41876]
  3-oxohexadecanoyl-[ACP] + NADPH + H(+) = (3R)-hydroxyhexadecanoyl-[ACP] + NADP(+) [RHEA:41904]
  (3R)-hydroxyhexanoyl-[ACP] = (2E)-hexenoyl-[ACP] + H2O [RHEA:41828]
  3-oxodecanoyl-[ACP] + NADPH + H(+) = (3R)-hydroxydecanoyl-[ACP] + NADP(+) [RHEA:41856]
  (3R)-hydroxytetradecanoyl-[ACP] = (2E)-tetradecenoyl-[ACP] + H2O [RHEA:41892]
  3-oxobutanoyl-[ACP] + NADPH + H(+) = (3R)-hydroxybutanoyl-[ACP] + NADP(+) [RHEA:41804]
  hexadecanoyl-[ACP] + H2O = hexadecanoate + holo-[ACP] + H(+) [RHEA:41932]
  (2E)-hexenoyl-[ACP] + NADPH + H(+) = hexanoyl-[ACP] + NADP(+) [RHEA:41832]
  (2E)-hexadecenoyl-[ACP] + NADPH + H(+) = hexadecanoyl-[ACP] + NADP(+) [RHEA:41912]
  (2E)-decenoyl-[ACP] + NADPH + H(+) = decanoyl-[ACP] + NADP(+) [RHEA:41864]
  (2E)-dodecenoyl-[ACP] + NADPH + H(+) = dodecanoyl-[ACP] + NADP(+) [RHEA:41880]
  holo-[ACP] + acetyl-CoA = acetyl-[ACP] + CoA [RHEA:41788]
  tetradecanoyl-[ACP] + H2O = tetradecanoate + holo-[ACP] + H(+) [RHEA:30123]
  3-oxooctadecanoyl-[ACP] + NADPH + H(+) = (3R)-hydroxyoctadecanoyl-[ACP] + NADP(+) [RHEA:41920]
  acetyl-[ACP] + malonyl-[ACP] + H(+) = 3-oxobutanoyl-[ACP] + holo-[ACP] + CO2 [RHEA:41800]
  3-oxotetradecanoyl-[ACP] + NADPH + H(+) = (3R)-hydroxytetradecanoyl-[ACP] + NADP(+) [RHEA:41888]
  (2E)-tetradecenoyl-[ACP] + NADPH + H(+) = tetradecanoyl-[ACP] + NADP(+) [RHEA:41896]
  3-oxododecanoyl-[ACP] + NADPH + H(+) = (3R)-hydroxydodecanoyl-[ACP] + NADP(+) [RHEA:41872]
  (2E)-octadecenoyl-[ACP] + NADPH + H(+) = octadecanoyl-[ACP] + NADP(+) [RHEA:41928]
  (2E)-octenoyl-[ACP] + NADPH + H(+) = octanoyl-[ACP] + NADP(+) [RHEA:41848]
  (3R)-hydroxyoctadecanoyl-[ACP] = (2E)-octadecenoyl-[ACP] + H2O [RHEA:41924]
Member: 3-hydroxyacyl-[acyl-carrier-protein] dehydratase (EC 4.2.1.59); 3-oxoacyl-[acyl-carrier-protein] reductase (EC 1.1.1.100); beta-ketoacyl-[acyl-carrier-protein] synthase I (EC 2.3.1.41); [acyl-carrier-protein] S-malonyltransferase (EC 2.3.1.39); enoyl-[acyl-carrier-protein] reductase (NADPH, Re-specific) (EC 1.3.1.39); enoyl-[acyl-carrier-protein] reductase (EC 1.3.1.104); oleoyl-[acyl-carrier-protein] hydrolase (EC 3.1.2.14); [acyl-carrier-protein] S-acetyltransferase (EC 2.3.1.38). Genes: ENSCPVG00000005789.2 (A0A8C3MLQ5)
  a (3R)-hydroxyacyl-[ACP] = a (2E)-enoyl-[ACP] + H2O [RHEA:13097]
  (3R)-hydroxydecanoyl-[ACP] = (2E)-decenoyl-[ACP] + H2O [RHEA:41860]
  a (3R)-hydroxyacyl-[ACP] + NADP(+) = a 3-oxoacyl-[ACP] + NADPH + H(+) [RHEA:17397]
  a fatty acyl-[ACP] + malonyl-[ACP] + H(+) = a 3-oxoacyl-[ACP] + holo-[ACP] + CO2 [RHEA:22836]
  holo-[ACP] + malonyl-CoA = malonyl-[ACP] + CoA [RHEA:41792]
  hexanoyl-[ACP] + malonyl-[ACP] + H(+) = 3-oxooctanoyl-[ACP] + holo-[ACP] + CO2 [RHEA:41836]
  decanoyl-[ACP] + malonyl-[ACP] + H(+) = 3-oxododecanoyl-[ACP] + holo-[ACP] + CO2 [RHEA:41868]
  dodecanoyl-[ACP] + malonyl-[ACP] + H(+) = 3-oxotetradecanoyl-[ACP] + holo-[ACP] + CO2 [RHEA:41884]
  octanoyl-[ACP] + malonyl-[ACP] + H(+) = 3-oxodecanoyl-[ACP] + holo-[ACP] + CO2 [RHEA:41852]
  tetradecanoyl-[ACP] + malonyl-[ACP] + H(+) = 3-oxohexadecanoyl-[ACP] + holo-[ACP] + CO2 [RHEA:41900]
  butanoyl-[ACP] + malonyl-[ACP] + H(+) = 3-oxohexanoyl-[ACP] + holo-[ACP] + CO2 [RHEA:41820]
  a 2,3-saturated acyl-[ACP] + NADP(+) = a (2E)-enoyl-[ACP] + NADPH + H(+) [RHEA:22564]
  (3R)-hydroxyhexadecanoyl-[ACP] = (2E)-hexadecenoyl-[ACP] + H2O [RHEA:41908]
  (3R)-hydroxytetradecanoyl-[ACP] = (2E)-tetradecenoyl-[ACP] + H2O [RHEA:41892]
  3-oxooctanoyl-[ACP] + NADPH + H(+) = (3R)-hydroxyoctanoyl-[ACP] + NADP(+) [RHEA:41840]
  (3R)-hydroxydodecanoyl-[ACP] = (2E)-dodecenoyl-[ACP] + H2O [RHEA:41876]
  (3R)-hydroxyoctanoyl-[ACP] = (2E)-octenoyl-[ACP] + H2O [RHEA:41844]
  3-oxohexanoyl-[ACP] + NADPH + H(+) = (3R)-hydroxyhexanoyl-[ACP] + NADP(+) [RHEA:41824]
  hexadecanoyl-[ACP] + malonyl-[ACP] + H(+) = 3-oxooctadecanoyl-[ACP] + holo-[ACP] + CO2 [RHEA:41916]
  (2E)-butenoyl-[ACP] + NADPH + H(+) = butanoyl-[ACP] + NADP(+) [RHEA:41812]
  3-oxohexadecanoyl-[ACP] + NADPH + H(+) = (3R)-hydroxyhexadecanoyl-[ACP] + NADP(+) [RHEA:41904]
  (3R)-hydroxybutanoyl-[ACP] = (2E)-butenoyl-[ACP] + H2O [RHEA:41808]
  3-oxobutanoyl-[ACP] + NADPH + H(+) = (3R)-hydroxybutanoyl-[ACP] + NADP(+) [RHEA:41804]
  (3R)-hydroxyhexanoyl-[ACP] = (2E)-hexenoyl-[ACP] + H2O [RHEA:41828]
  3-oxodecanoyl-[ACP] + NADPH + H(+) = (3R)-hydroxydecanoyl-[ACP] + NADP(+) [RHEA:41856]
  3-oxooctadecanoyl-[ACP] + NADPH + H(+) = (3R)-hydroxyoctadecanoyl-[ACP] + NADP(+) [RHEA:41920]
  tetradecanoyl-[ACP] + H2O = tetradecanoate + holo-[ACP] + H(+) [RHEA:30123]
  (2E)-octadecenoyl-[ACP] + NADPH + H(+) = octadecanoyl-[ACP] + NADP(+) [RHEA:41928]
  (2E)-octenoyl-[ACP] + NADPH + H(+) = octanoyl-[ACP] + NADP(+) [RHEA:41848]
  (3R)-hydroxyoctadecanoyl-[ACP] = (2E)-octadecenoyl-[ACP] + H2O [RHEA:41924]
  holo-[ACP] + acetyl-CoA = acetyl-[ACP] + CoA [RHEA:41788]
  acetyl-[ACP] + malonyl-[ACP] + H(+) = 3-oxobutanoyl-[ACP] + holo-[ACP] + CO2 [RHEA:41800]
  3-oxotetradecanoyl-[ACP] + NADPH + H(+) = (3R)-hydroxytetradecanoyl-[ACP] + NADP(+) [RHEA:41888]
  (2E)-tetradecenoyl-[ACP] + NADPH + H(+) = tetradecanoyl-[ACP] + NADP(+) [RHEA:41896]
  hexadecanoyl-[ACP] + H2O = hexadecanoate + holo-[ACP] + H(+) [RHEA:41932]
  (2E)-decenoyl-[ACP] + NADPH + H(+) = decanoyl-[ACP] + NADP(+) [RHEA:41864]
  (2E)-dodecenoyl-[ACP] + NADPH + H(+) = dodecanoyl-[ACP] + NADP(+) [RHEA:41880]
  (2E)-hexenoyl-[ACP] + NADPH + H(+) = hexanoyl-[ACP] + NADP(+) [RHEA:41832]
  (2E)-hexadecenoyl-[ACP] + NADPH + H(+) = hexadecanoyl-[ACP] + NADP(+) [RHEA:41912]
  3-oxododecanoyl-[ACP] + NADPH + H(+) = (3R)-hydroxydodecanoyl-[ACP] + NADP(+) [RHEA:41872]
Member: 3-hydroxyacyl-[acyl-carrier-protein] dehydratase (EC 4.2.1.59); 3-oxoacyl-[acyl-carrier-protein] reductase (EC 1.1.1.100); beta-ketoacyl-[acyl-carrier-protein] synthase I (EC 2.3.1.41); [acyl-carrier-protein] S-malonyltransferase (EC 2.3.1.39); enoyl-[acyl-carrier-protein] reductase (NADPH, Re-specific) (EC 1.3.1.39); enoyl-[acyl-carrier-protein] reductase (EC 1.3.1.104); [acyl-carrier-protein] S-acetyltransferase (EC 2.3.1.38); oleoyl-[acyl-carrier-protein] hydrolase (EC 3.1.2.14). Genes: ENSCPVG00000005789.2 (A0A8C3MLI2)
  a (3R)-hydroxyacyl-[ACP] = a (2E)-enoyl-[ACP] + H2O [RHEA:13097]
  (3R)-hydroxydecanoyl-[ACP] = (2E)-decenoyl-[ACP] + H2O [RHEA:41860]
  a (3R)-hydroxyacyl-[ACP] + NADP(+) = a 3-oxoacyl-[ACP] + NADPH + H(+) [RHEA:17397]
  a fatty acyl-[ACP] + malonyl-[ACP] + H(+) = a 3-oxoacyl-[ACP] + holo-[ACP] + CO2 [RHEA:22836]
  holo-[ACP] + malonyl-CoA = malonyl-[ACP] + CoA [RHEA:41792]
  hexanoyl-[ACP] + malonyl-[ACP] + H(+) = 3-oxooctanoyl-[ACP] + holo-[ACP] + CO2 [RHEA:41836]
  decanoyl-[ACP] + malonyl-[ACP] + H(+) = 3-oxododecanoyl-[ACP] + holo-[ACP] + CO2 [RHEA:41868]
  tetradecanoyl-[ACP] + malonyl-[ACP] + H(+) = 3-oxohexadecanoyl-[ACP] + holo-[ACP] + CO2 [RHEA:41900]
  dodecanoyl-[ACP] + malonyl-[ACP] + H(+) = 3-oxotetradecanoyl-[ACP] + holo-[ACP] + CO2 [RHEA:41884]
  octanoyl-[ACP] + malonyl-[ACP] + H(+) = 3-oxodecanoyl-[ACP] + holo-[ACP] + CO2 [RHEA:41852]
  butanoyl-[ACP] + malonyl-[ACP] + H(+) = 3-oxohexanoyl-[ACP] + holo-[ACP] + CO2 [RHEA:41820]
  a 2,3-saturated acyl-[ACP] + NADP(+) = a (2E)-enoyl-[ACP] + NADPH + H(+) [RHEA:22564]
  (3R)-hydroxyhexadecanoyl-[ACP] = (2E)-hexadecenoyl-[ACP] + H2O [RHEA:41908]
  (3R)-hydroxybutanoyl-[ACP] = (2E)-butenoyl-[ACP] + H2O [RHEA:41808]
  (3R)-hydroxydodecanoyl-[ACP] = (2E)-dodecenoyl-[ACP] + H2O [RHEA:41876]
  3-oxohexanoyl-[ACP] + NADPH + H(+) = (3R)-hydroxyhexanoyl-[ACP] + NADP(+) [RHEA:41824]
  hexadecanoyl-[ACP] + malonyl-[ACP] + H(+) = 3-oxooctadecanoyl-[ACP] + holo-[ACP] + CO2 [RHEA:41916]
  3-oxooctanoyl-[ACP] + NADPH + H(+) = (3R)-hydroxyoctanoyl-[ACP] + NADP(+) [RHEA:41840]
  (2E)-butenoyl-[ACP] + NADPH + H(+) = butanoyl-[ACP] + NADP(+) [RHEA:41812]
  (3R)-hydroxyhexanoyl-[ACP] = (2E)-hexenoyl-[ACP] + H2O [RHEA:41828]
  3-oxodecanoyl-[ACP] + NADPH + H(+) = (3R)-hydroxydecanoyl-[ACP] + NADP(+) [RHEA:41856]
  3-oxohexadecanoyl-[ACP] + NADPH + H(+) = (3R)-hydroxyhexadecanoyl-[ACP] + NADP(+) [RHEA:41904]
  (3R)-hydroxyoctanoyl-[ACP] = (2E)-octenoyl-[ACP] + H2O [RHEA:41844]
  3-oxobutanoyl-[ACP] + NADPH + H(+) = (3R)-hydroxybutanoyl-[ACP] + NADP(+) [RHEA:41804]
  (3R)-hydroxytetradecanoyl-[ACP] = (2E)-tetradecenoyl-[ACP] + H2O [RHEA:41892]
  holo-[ACP] + acetyl-CoA = acetyl-[ACP] + CoA [RHEA:41788]
  (2E)-hexenoyl-[ACP] + NADPH + H(+) = hexanoyl-[ACP] + NADP(+) [RHEA:41832]
  (2E)-hexadecenoyl-[ACP] + NADPH + H(+) = hexadecanoyl-[ACP] + NADP(+) [RHEA:41912]
  hexadecanoyl-[ACP] + H2O = hexadecanoate + holo-[ACP] + H(+) [RHEA:41932]
  acetyl-[ACP] + malonyl-[ACP] + H(+) = 3-oxobutanoyl-[ACP] + holo-[ACP] + CO2 [RHEA:41800]
  3-oxotetradecanoyl-[ACP] + NADPH + H(+) = (3R)-hydroxytetradecanoyl-[ACP] + NADP(+) [RHEA:41888]
  tetradecanoyl-[ACP] + H2O = tetradecanoate + holo-[ACP] + H(+) [RHEA:30123]
  3-oxododecanoyl-[ACP] + NADPH + H(+) = (3R)-hydroxydodecanoyl-[ACP] + NADP(+) [RHEA:41872]
  (2E)-decenoyl-[ACP] + NADPH + H(+) = decanoyl-[ACP] + NADP(+) [RHEA:41864]
  (2E)-dodecenoyl-[ACP] + NADPH + H(+) = dodecanoyl-[ACP] + NADP(+) [RHEA:41880]
  (2E)-tetradecenoyl-[ACP] + NADPH + H(+) = tetradecanoyl-[ACP] + NADP(+) [RHEA:41896]
  3-oxooctadecanoyl-[ACP] + NADPH + H(+) = (3R)-hydroxyoctadecanoyl-[ACP] + NADP(+) [RHEA:41920]
  (2E)-octadecenoyl-[ACP] + NADPH + H(+) = octadecanoyl-[ACP] + NADP(+) [RHEA:41928]
  (2E)-octenoyl-[ACP] + NADPH + H(+) = octanoyl-[ACP] + NADP(+) [RHEA:41848]
  (3R)-hydroxyoctadecanoyl-[ACP] = (2E)-octadecenoyl-[ACP] + H2O [RHEA:41924]
Member: 3-hydroxyacyl-[acyl-carrier-protein] dehydratase (EC 4.2.1.59); 3-oxoacyl-[acyl-carrier-protein] reductase (EC 1.1.1.100); beta-ketoacyl-[acyl-carrier-protein] synthase I (EC 2.3.1.41); [acyl-carrier-protein] S-malonyltransferase (EC 2.3.1.39); enoyl-[acyl-carrier-protein] reductase (NADPH, Re-specific) (EC 1.3.1.39); enoyl-[acyl-carrier-protein] reductase (EC 1.3.1.104); [acyl-carrier-protein] S-acetyltransferase (EC 2.3.1.38); oleoyl-[acyl-carrier-protein] hydrolase (EC 3.1.2.14). Genes: ENSCPVG00000005789.2 (A0A8C3MLY5)
  a (3R)-hydroxyacyl-[ACP] = a (2E)-enoyl-[ACP] + H2O [RHEA:13097]
  (3R)-hydroxydecanoyl-[ACP] = (2E)-decenoyl-[ACP] + H2O [RHEA:41860]
  a (3R)-hydroxyacyl-[ACP] + NADP(+) = a 3-oxoacyl-[ACP] + NADPH + H(+) [RHEA:17397]
  a fatty acyl-[ACP] + malonyl-[ACP] + H(+) = a 3-oxoacyl-[ACP] + holo-[ACP] + CO2 [RHEA:22836]
  holo-[ACP] + malonyl-CoA = malonyl-[ACP] + CoA [RHEA:41792]
  hexanoyl-[ACP] + malonyl-[ACP] + H(+) = 3-oxooctanoyl-[ACP] + holo-[ACP] + CO2 [RHEA:41836]
  tetradecanoyl-[ACP] + malonyl-[ACP] + H(+) = 3-oxohexadecanoyl-[ACP] + holo-[ACP] + CO2 [RHEA:41900]
  octanoyl-[ACP] + malonyl-[ACP] + H(+) = 3-oxodecanoyl-[ACP] + holo-[ACP] + CO2 [RHEA:41852]
  dodecanoyl-[ACP] + malonyl-[ACP] + H(+) = 3-oxotetradecanoyl-[ACP] + holo-[ACP] + CO2 [RHEA:41884]
  decanoyl-[ACP] + malonyl-[ACP] + H(+) = 3-oxododecanoyl-[ACP] + holo-[ACP] + CO2 [RHEA:41868]
  butanoyl-[ACP] + malonyl-[ACP] + H(+) = 3-oxohexanoyl-[ACP] + holo-[ACP] + CO2 [RHEA:41820]
  a 2,3-saturated acyl-[ACP] + NADP(+) = a (2E)-enoyl-[ACP] + NADPH + H(+) [RHEA:22564]
  (3R)-hydroxyhexadecanoyl-[ACP] = (2E)-hexadecenoyl-[ACP] + H2O [RHEA:41908]
  3-oxohexanoyl-[ACP] + NADPH + H(+) = (3R)-hydroxyhexanoyl-[ACP] + NADP(+) [RHEA:41824]
  hexadecanoyl-[ACP] + malonyl-[ACP] + H(+) = 3-oxooctadecanoyl-[ACP] + holo-[ACP] + CO2 [RHEA:41916]
  (3R)-hydroxytetradecanoyl-[ACP] = (2E)-tetradecenoyl-[ACP] + H2O [RHEA:41892]
  (3R)-hydroxybutanoyl-[ACP] = (2E)-butenoyl-[ACP] + H2O [RHEA:41808]
  (3R)-hydroxyhexanoyl-[ACP] = (2E)-hexenoyl-[ACP] + H2O [RHEA:41828]
  3-oxodecanoyl-[ACP] + NADPH + H(+) = (3R)-hydroxydecanoyl-[ACP] + NADP(+) [RHEA:41856]
  3-oxooctanoyl-[ACP] + NADPH + H(+) = (3R)-hydroxyoctanoyl-[ACP] + NADP(+) [RHEA:41840]
  (3R)-hydroxydodecanoyl-[ACP] = (2E)-dodecenoyl-[ACP] + H2O [RHEA:41876]
  (2E)-butenoyl-[ACP] + NADPH + H(+) = butanoyl-[ACP] + NADP(+) [RHEA:41812]
  3-oxohexadecanoyl-[ACP] + NADPH + H(+) = (3R)-hydroxyhexadecanoyl-[ACP] + NADP(+) [RHEA:41904]
  (3R)-hydroxyoctanoyl-[ACP] = (2E)-octenoyl-[ACP] + H2O [RHEA:41844]
  3-oxobutanoyl-[ACP] + NADPH + H(+) = (3R)-hydroxybutanoyl-[ACP] + NADP(+) [RHEA:41804]
  holo-[ACP] + acetyl-CoA = acetyl-[ACP] + CoA [RHEA:41788]
  3-oxooctadecanoyl-[ACP] + NADPH + H(+) = (3R)-hydroxyoctadecanoyl-[ACP] + NADP(+) [RHEA:41920]
  hexadecanoyl-[ACP] + H2O = hexadecanoate + holo-[ACP] + H(+) [RHEA:41932]
  (2E)-decenoyl-[ACP] + NADPH + H(+) = decanoyl-[ACP] + NADP(+) [RHEA:41864]
  (2E)-dodecenoyl-[ACP] + NADPH + H(+) = dodecanoyl-[ACP] + NADP(+) [RHEA:41880]
  acetyl-[ACP] + malonyl-[ACP] + H(+) = 3-oxobutanoyl-[ACP] + holo-[ACP] + CO2 [RHEA:41800]
  3-oxotetradecanoyl-[ACP] + NADPH + H(+) = (3R)-hydroxytetradecanoyl-[ACP] + NADP(+) [RHEA:41888]
  (2E)-hexenoyl-[ACP] + NADPH + H(+) = hexanoyl-[ACP] + NADP(+) [RHEA:41832]
  (2E)-hexadecenoyl-[ACP] + NADPH + H(+) = hexadecanoyl-[ACP] + NADP(+) [RHEA:41912]
  3-oxododecanoyl-[ACP] + NADPH + H(+) = (3R)-hydroxydodecanoyl-[ACP] + NADP(+) [RHEA:41872]
  tetradecanoyl-[ACP] + H2O = tetradecanoate + holo-[ACP] + H(+) [RHEA:30123]
  (2E)-octadecenoyl-[ACP] + NADPH + H(+) = octadecanoyl-[ACP] + NADP(+) [RHEA:41928]
  (2E)-tetradecenoyl-[ACP] + NADPH + H(+) = tetradecanoyl-[ACP] + NADP(+) [RHEA:41896]
  (2E)-octenoyl-[ACP] + NADPH + H(+) = octanoyl-[ACP] + NADP(+) [RHEA:41848]
  (3R)-hydroxyoctadecanoyl-[ACP] = (2E)-octadecenoyl-[ACP] + H2O [RHEA:41924]
Member: 3-hydroxyacyl-[acyl-carrier-protein] dehydratase (EC 4.2.1.59); 3-oxoacyl-[acyl-carrier-protein] reductase (EC 1.1.1.100); beta-ketoacyl-[acyl-carrier-protein] synthase I (EC 2.3.1.41); [acyl-carrier-protein] S-malonyltransferase (EC 2.3.1.39); enoyl-[acyl-carrier-protein] reductase (NADPH, Re-specific) (EC 1.3.1.39); enoyl-[acyl-carrier-protein] reductase (EC 1.3.1.104); [acyl-carrier-protein] S-acetyltransferase (EC 2.3.1.38); oleoyl-[acyl-carrier-protein] hydrolase (EC 3.1.2.14). Genes: ENSCPVG00000005789.2 (A0A8C3MLL2)
  a (3R)-hydroxyacyl-[ACP] = a (2E)-enoyl-[ACP] + H2O [RHEA:13097]
  (3R)-hydroxydecanoyl-[ACP] = (2E)-decenoyl-[ACP] + H2O [RHEA:41860]
  a (3R)-hydroxyacyl-[ACP] + NADP(+) = a 3-oxoacyl-[ACP] + NADPH + H(+) [RHEA:17397]
  a fatty acyl-[ACP] + malonyl-[ACP] + H(+) = a 3-oxoacyl-[ACP] + holo-[ACP] + CO2 [RHEA:22836]
  holo-[ACP] + malonyl-CoA = malonyl-[ACP] + CoA [RHEA:41792]
  octanoyl-[ACP] + malonyl-[ACP] + H(+) = 3-oxodecanoyl-[ACP] + holo-[ACP] + CO2 [RHEA:41852]
  dodecanoyl-[ACP] + malonyl-[ACP] + H(+) = 3-oxotetradecanoyl-[ACP] + holo-[ACP] + CO2 [RHEA:41884]
  hexanoyl-[ACP] + malonyl-[ACP] + H(+) = 3-oxooctanoyl-[ACP] + holo-[ACP] + CO2 [RHEA:41836]
  tetradecanoyl-[ACP] + malonyl-[ACP] + H(+) = 3-oxohexadecanoyl-[ACP] + holo-[ACP] + CO2 [RHEA:41900]
  decanoyl-[ACP] + malonyl-[ACP] + H(+) = 3-oxododecanoyl-[ACP] + holo-[ACP] + CO2 [RHEA:41868]
  butanoyl-[ACP] + malonyl-[ACP] + H(+) = 3-oxohexanoyl-[ACP] + holo-[ACP] + CO2 [RHEA:41820]
  a 2,3-saturated acyl-[ACP] + NADP(+) = a (2E)-enoyl-[ACP] + NADPH + H(+) [RHEA:22564]
  (3R)-hydroxyhexadecanoyl-[ACP] = (2E)-hexadecenoyl-[ACP] + H2O [RHEA:41908]
  3-oxohexadecanoyl-[ACP] + NADPH + H(+) = (3R)-hydroxyhexadecanoyl-[ACP] + NADP(+) [RHEA:41904]
  3-oxobutanoyl-[ACP] + NADPH + H(+) = (3R)-hydroxybutanoyl-[ACP] + NADP(+) [RHEA:41804]
  3-oxohexanoyl-[ACP] + NADPH + H(+) = (3R)-hydroxyhexanoyl-[ACP] + NADP(+) [RHEA:41824]
  hexadecanoyl-[ACP] + malonyl-[ACP] + H(+) = 3-oxooctadecanoyl-[ACP] + holo-[ACP] + CO2 [RHEA:41916]
  (3R)-hydroxydodecanoyl-[ACP] = (2E)-dodecenoyl-[ACP] + H2O [RHEA:41876]
  (2E)-butenoyl-[ACP] + NADPH + H(+) = butanoyl-[ACP] + NADP(+) [RHEA:41812]
  3-oxooctanoyl-[ACP] + NADPH + H(+) = (3R)-hydroxyoctanoyl-[ACP] + NADP(+) [RHEA:41840]
  (3R)-hydroxybutanoyl-[ACP] = (2E)-butenoyl-[ACP] + H2O [RHEA:41808]
  (3R)-hydroxyhexanoyl-[ACP] = (2E)-hexenoyl-[ACP] + H2O [RHEA:41828]
  3-oxodecanoyl-[ACP] + NADPH + H(+) = (3R)-hydroxydecanoyl-[ACP] + NADP(+) [RHEA:41856]
  (3R)-hydroxytetradecanoyl-[ACP] = (2E)-tetradecenoyl-[ACP] + H2O [RHEA:41892]
  (3R)-hydroxyoctanoyl-[ACP] = (2E)-octenoyl-[ACP] + H2O [RHEA:41844]
  3-oxododecanoyl-[ACP] + NADPH + H(+) = (3R)-hydroxydodecanoyl-[ACP] + NADP(+) [RHEA:41872]
  acetyl-[ACP] + malonyl-[ACP] + H(+) = 3-oxobutanoyl-[ACP] + holo-[ACP] + CO2 [RHEA:41800]
  3-oxotetradecanoyl-[ACP] + NADPH + H(+) = (3R)-hydroxytetradecanoyl-[ACP] + NADP(+) [RHEA:41888]
  (2E)-octenoyl-[ACP] + NADPH + H(+) = octanoyl-[ACP] + NADP(+) [RHEA:41848]
  (3R)-hydroxyoctadecanoyl-[ACP] = (2E)-octadecenoyl-[ACP] + H2O [RHEA:41924]
  (2E)-decenoyl-[ACP] + NADPH + H(+) = decanoyl-[ACP] + NADP(+) [RHEA:41864]
  (2E)-dodecenoyl-[ACP] + NADPH + H(+) = dodecanoyl-[ACP] + NADP(+) [RHEA:41880]
  holo-[ACP] + acetyl-CoA = acetyl-[ACP] + CoA [RHEA:41788]
  hexadecanoyl-[ACP] + H2O = hexadecanoate + holo-[ACP] + H(+) [RHEA:41932]
  (2E)-tetradecenoyl-[ACP] + NADPH + H(+) = tetradecanoyl-[ACP] + NADP(+) [RHEA:41896]
  (2E)-hexenoyl-[ACP] + NADPH + H(+) = hexanoyl-[ACP] + NADP(+) [RHEA:41832]
  (2E)-hexadecenoyl-[ACP] + NADPH + H(+) = hexadecanoyl-[ACP] + NADP(+) [RHEA:41912]
  3-oxooctadecanoyl-[ACP] + NADPH + H(+) = (3R)-hydroxyoctadecanoyl-[ACP] + NADP(+) [RHEA:41920]
  (2E)-octadecenoyl-[ACP] + NADPH + H(+) = octadecanoyl-[ACP] + NADP(+) [RHEA:41928]
  tetradecanoyl-[ACP] + H2O = tetradecanoate + holo-[ACP] + H(+) [RHEA:30123]
Member: 3-hydroxyacyl-[acyl-carrier-protein] dehydratase (EC 4.2.1.59); 3-oxoacyl-[acyl-carrier-protein] reductase (EC 1.1.1.100); beta-ketoacyl-[acyl-carrier-protein] synthase I (EC 2.3.1.41); [acyl-carrier-protein] S-malonyltransferase (EC 2.3.1.39); enoyl-[acyl-carrier-protein] reductase (NADPH, Re-specific) (EC 1.3.1.39); enoyl-[acyl-carrier-protein] reductase (EC 1.3.1.104); oleoyl-[acyl-carrier-protein] hydrolase (EC 3.1.2.14); [acyl-carrier-protein] S-acetyltransferase (EC 2.3.1.38). Genes: ENSCPVG00000005789.2 (A0A8C3MRM7)
  a (3R)-hydroxyacyl-[ACP] = a (2E)-enoyl-[ACP] + H2O [RHEA:13097]
  (3R)-hydroxydecanoyl-[ACP] = (2E)-decenoyl-[ACP] + H2O [RHEA:41860]
  a (3R)-hydroxyacyl-[ACP] + NADP(+) = a 3-oxoacyl-[ACP] + NADPH + H(+) [RHEA:17397]
  a fatty acyl-[ACP] + malonyl-[ACP] + H(+) = a 3-oxoacyl-[ACP] + holo-[ACP] + CO2 [RHEA:22836]
  holo-[ACP] + malonyl-CoA = malonyl-[ACP] + CoA [RHEA:41792]
  octanoyl-[ACP] + malonyl-[ACP] + H(+) = 3-oxodecanoyl-[ACP] + holo-[ACP] + CO2 [RHEA:41852]
  tetradecanoyl-[ACP] + malonyl-[ACP] + H(+) = 3-oxohexadecanoyl-[ACP] + holo-[ACP] + CO2 [RHEA:41900]
  decanoyl-[ACP] + malonyl-[ACP] + H(+) = 3-oxododecanoyl-[ACP] + holo-[ACP] + CO2 [RHEA:41868]
  dodecanoyl-[ACP] + malonyl-[ACP] + H(+) = 3-oxotetradecanoyl-[ACP] + holo-[ACP] + CO2 [RHEA:41884]
  hexanoyl-[ACP] + malonyl-[ACP] + H(+) = 3-oxooctanoyl-[ACP] + holo-[ACP] + CO2 [RHEA:41836]
  butanoyl-[ACP] + malonyl-[ACP] + H(+) = 3-oxohexanoyl-[ACP] + holo-[ACP] + CO2 [RHEA:41820]
  a 2,3-saturated acyl-[ACP] + NADP(+) = a (2E)-enoyl-[ACP] + NADPH + H(+) [RHEA:22564]
  (3R)-hydroxyhexadecanoyl-[ACP] = (2E)-hexadecenoyl-[ACP] + H2O [RHEA:41908]
  3-oxooctanoyl-[ACP] + NADPH + H(+) = (3R)-hydroxyoctanoyl-[ACP] + NADP(+) [RHEA:41840]
  (2E)-butenoyl-[ACP] + NADPH + H(+) = butanoyl-[ACP] + NADP(+) [RHEA:41812]
  (3R)-hydroxydodecanoyl-[ACP] = (2E)-dodecenoyl-[ACP] + H2O [RHEA:41876]
  3-oxohexanoyl-[ACP] + NADPH + H(+) = (3R)-hydroxyhexanoyl-[ACP] + NADP(+) [RHEA:41824]
  hexadecanoyl-[ACP] + malonyl-[ACP] + H(+) = 3-oxooctadecanoyl-[ACP] + holo-[ACP] + CO2 [RHEA:41916]
  (3R)-hydroxyhexanoyl-[ACP] = (2E)-hexenoyl-[ACP] + H2O [RHEA:41828]
  3-oxodecanoyl-[ACP] + NADPH + H(+) = (3R)-hydroxydecanoyl-[ACP] + NADP(+) [RHEA:41856]
  (3R)-hydroxytetradecanoyl-[ACP] = (2E)-tetradecenoyl-[ACP] + H2O [RHEA:41892]
  3-oxobutanoyl-[ACP] + NADPH + H(+) = (3R)-hydroxybutanoyl-[ACP] + NADP(+) [RHEA:41804]
  (3R)-hydroxybutanoyl-[ACP] = (2E)-butenoyl-[ACP] + H2O [RHEA:41808]
  (3R)-hydroxyoctanoyl-[ACP] = (2E)-octenoyl-[ACP] + H2O [RHEA:41844]
  3-oxohexadecanoyl-[ACP] + NADPH + H(+) = (3R)-hydroxyhexadecanoyl-[ACP] + NADP(+) [RHEA:41904]
  3-oxododecanoyl-[ACP] + NADPH + H(+) = (3R)-hydroxydodecanoyl-[ACP] + NADP(+) [RHEA:41872]
  (2E)-octenoyl-[ACP] + NADPH + H(+) = octanoyl-[ACP] + NADP(+) [RHEA:41848]
  (3R)-hydroxyoctadecanoyl-[ACP] = (2E)-octadecenoyl-[ACP] + H2O [RHEA:41924]
  (2E)-tetradecenoyl-[ACP] + NADPH + H(+) = tetradecanoyl-[ACP] + NADP(+) [RHEA:41896]
  acetyl-[ACP] + malonyl-[ACP] + H(+) = 3-oxobutanoyl-[ACP] + holo-[ACP] + CO2 [RHEA:41800]
  3-oxotetradecanoyl-[ACP] + NADPH + H(+) = (3R)-hydroxytetradecanoyl-[ACP] + NADP(+) [RHEA:41888]
  (2E)-decenoyl-[ACP] + NADPH + H(+) = decanoyl-[ACP] + NADP(+) [RHEA:41864]
  (2E)-dodecenoyl-[ACP] + NADPH + H(+) = dodecanoyl-[ACP] + NADP(+) [RHEA:41880]
  3-oxooctadecanoyl-[ACP] + NADPH + H(+) = (3R)-hydroxyoctadecanoyl-[ACP] + NADP(+) [RHEA:41920]
  tetradecanoyl-[ACP] + H2O = tetradecanoate + holo-[ACP] + H(+) [RHEA:30123]
  hexadecanoyl-[ACP] + H2O = hexadecanoate + holo-[ACP] + H(+) [RHEA:41932]
  holo-[ACP] + acetyl-CoA = acetyl-[ACP] + CoA [RHEA:41788]
  (2E)-hexenoyl-[ACP] + NADPH + H(+) = hexanoyl-[ACP] + NADP(+) [RHEA:41832]
  (2E)-hexadecenoyl-[ACP] + NADPH + H(+) = hexadecanoyl-[ACP] + NADP(+) [RHEA:41912]
  (2E)-octadecenoyl-[ACP] + NADPH + H(+) = octadecanoyl-[ACP] + NADP(+) [RHEA:41928]
Member: 3-hydroxyacyl-[acyl-carrier-protein] dehydratase (EC 4.2.1.59); 3-oxoacyl-[acyl-carrier-protein] reductase (EC 1.1.1.100); beta-ketoacyl-[acyl-carrier-protein] synthase I (EC 2.3.1.41); [acyl-carrier-protein] S-malonyltransferase (EC 2.3.1.39); enoyl-[acyl-carrier-protein] reductase (NADPH, Re-specific) (EC 1.3.1.39); enoyl-[acyl-carrier-protein] reductase (EC 1.3.1.104); oleoyl-[acyl-carrier-protein] hydrolase (EC 3.1.2.14); [acyl-carrier-protein] S-acetyltransferase (EC 2.3.1.38). Genes: ENSCPVG00000005789.2 (A0A8C3MMS5)
  a (3R)-hydroxyacyl-[ACP] = a (2E)-enoyl-[ACP] + H2O [RHEA:13097]
  (3R)-hydroxydecanoyl-[ACP] = (2E)-decenoyl-[ACP] + H2O [RHEA:41860]
  a (3R)-hydroxyacyl-[ACP] + NADP(+) = a 3-oxoacyl-[ACP] + NADPH + H(+) [RHEA:17397]
  a fatty acyl-[ACP] + malonyl-[ACP] + H(+) = a 3-oxoacyl-[ACP] + holo-[ACP] + CO2 [RHEA:22836]
  holo-[ACP] + malonyl-CoA = malonyl-[ACP] + CoA [RHEA:41792]
  tetradecanoyl-[ACP] + malonyl-[ACP] + H(+) = 3-oxohexadecanoyl-[ACP] + holo-[ACP] + CO2 [RHEA:41900]
  octanoyl-[ACP] + malonyl-[ACP] + H(+) = 3-oxodecanoyl-[ACP] + holo-[ACP] + CO2 [RHEA:41852]
  decanoyl-[ACP] + malonyl-[ACP] + H(+) = 3-oxododecanoyl-[ACP] + holo-[ACP] + CO2 [RHEA:41868]
  hexanoyl-[ACP] + malonyl-[ACP] + H(+) = 3-oxooctanoyl-[ACP] + holo-[ACP] + CO2 [RHEA:41836]
  dodecanoyl-[ACP] + malonyl-[ACP] + H(+) = 3-oxotetradecanoyl-[ACP] + holo-[ACP] + CO2 [RHEA:41884]
  butanoyl-[ACP] + malonyl-[ACP] + H(+) = 3-oxohexanoyl-[ACP] + holo-[ACP] + CO2 [RHEA:41820]
  a 2,3-saturated acyl-[ACP] + NADP(+) = a (2E)-enoyl-[ACP] + NADPH + H(+) [RHEA:22564]
  (3R)-hydroxyhexadecanoyl-[ACP] = (2E)-hexadecenoyl-[ACP] + H2O [RHEA:41908]
  (3R)-hydroxyoctanoyl-[ACP] = (2E)-octenoyl-[ACP] + H2O [RHEA:41844]
  3-oxobutanoyl-[ACP] + NADPH + H(+) = (3R)-hydroxybutanoyl-[ACP] + NADP(+) [RHEA:41804]
  (2E)-butenoyl-[ACP] + NADPH + H(+) = butanoyl-[ACP] + NADP(+) [RHEA:41812]
  (3R)-hydroxyhexanoyl-[ACP] = (2E)-hexenoyl-[ACP] + H2O [RHEA:41828]
  3-oxodecanoyl-[ACP] + NADPH + H(+) = (3R)-hydroxydecanoyl-[ACP] + NADP(+) [RHEA:41856]
  (3R)-hydroxytetradecanoyl-[ACP] = (2E)-tetradecenoyl-[ACP] + H2O [RHEA:41892]
  (3R)-hydroxydodecanoyl-[ACP] = (2E)-dodecenoyl-[ACP] + H2O [RHEA:41876]
  3-oxooctanoyl-[ACP] + NADPH + H(+) = (3R)-hydroxyoctanoyl-[ACP] + NADP(+) [RHEA:41840]
  3-oxohexadecanoyl-[ACP] + NADPH + H(+) = (3R)-hydroxyhexadecanoyl-[ACP] + NADP(+) [RHEA:41904]
  (3R)-hydroxybutanoyl-[ACP] = (2E)-butenoyl-[ACP] + H2O [RHEA:41808]
  3-oxohexanoyl-[ACP] + NADPH + H(+) = (3R)-hydroxyhexanoyl-[ACP] + NADP(+) [RHEA:41824]
  hexadecanoyl-[ACP] + malonyl-[ACP] + H(+) = 3-oxooctadecanoyl-[ACP] + holo-[ACP] + CO2 [RHEA:41916]
  (2E)-decenoyl-[ACP] + NADPH + H(+) = decanoyl-[ACP] + NADP(+) [RHEA:41864]
  (2E)-dodecenoyl-[ACP] + NADPH + H(+) = dodecanoyl-[ACP] + NADP(+) [RHEA:41880]
  (2E)-octadecenoyl-[ACP] + NADPH + H(+) = octadecanoyl-[ACP] + NADP(+) [RHEA:41928]
  (2E)-octenoyl-[ACP] + NADPH + H(+) = octanoyl-[ACP] + NADP(+) [RHEA:41848]
  (3R)-hydroxyoctadecanoyl-[ACP] = (2E)-octadecenoyl-[ACP] + H2O [RHEA:41924]
  (2E)-tetradecenoyl-[ACP] + NADPH + H(+) = tetradecanoyl-[ACP] + NADP(+) [RHEA:41896]
  tetradecanoyl-[ACP] + H2O = tetradecanoate + holo-[ACP] + H(+) [RHEA:30123]
  acetyl-[ACP] + malonyl-[ACP] + H(+) = 3-oxobutanoyl-[ACP] + holo-[ACP] + CO2 [RHEA:41800]
  3-oxotetradecanoyl-[ACP] + NADPH + H(+) = (3R)-hydroxytetradecanoyl-[ACP] + NADP(+) [RHEA:41888]
  holo-[ACP] + acetyl-CoA = acetyl-[ACP] + CoA [RHEA:41788]
  3-oxododecanoyl-[ACP] + NADPH + H(+) = (3R)-hydroxydodecanoyl-[ACP] + NADP(+) [RHEA:41872]
  3-oxooctadecanoyl-[ACP] + NADPH + H(+) = (3R)-hydroxyoctadecanoyl-[ACP] + NADP(+) [RHEA:41920]
  (2E)-hexenoyl-[ACP] + NADPH + H(+) = hexanoyl-[ACP] + NADP(+) [RHEA:41832]
  (2E)-hexadecenoyl-[ACP] + NADPH + H(+) = hexadecanoyl-[ACP] + NADP(+) [RHEA:41912]
  hexadecanoyl-[ACP] + H2O = hexadecanoate + holo-[ACP] + H(+) [RHEA:41932]
Member: 3-hydroxyacyl-[acyl-carrier-protein] dehydratase (EC 4.2.1.59); 3-oxoacyl-[acyl-carrier-protein] reductase (EC 1.1.1.100); beta-ketoacyl-[acyl-carrier-protein] synthase I (EC 2.3.1.41); [acyl-carrier-protein] S-malonyltransferase (EC 2.3.1.39); enoyl-[acyl-carrier-protein] reductase (NADPH, Re-specific) (EC 1.3.1.39); enoyl-[acyl-carrier-protein] reductase (EC 1.3.1.104); [acyl-carrier-protein] S-acetyltransferase (EC 2.3.1.38); oleoyl-[acyl-carrier-protein] hydrolase (EC 3.1.2.14). Genes: ENSCPVG00000005789.2 (A0A8C3MLY0)
  a (3R)-hydroxyacyl-[ACP] = a (2E)-enoyl-[ACP] + H2O [RHEA:13097]
  (3R)-hydroxydecanoyl-[ACP] = (2E)-decenoyl-[ACP] + H2O [RHEA:41860]
  a (3R)-hydroxyacyl-[ACP] + NADP(+) = a 3-oxoacyl-[ACP] + NADPH + H(+) [RHEA:17397]
  a fatty acyl-[ACP] + malonyl-[ACP] + H(+) = a 3-oxoacyl-[ACP] + holo-[ACP] + CO2 [RHEA:22836]
  holo-[ACP] + malonyl-CoA = malonyl-[ACP] + CoA [RHEA:41792]
  tetradecanoyl-[ACP] + malonyl-[ACP] + H(+) = 3-oxohexadecanoyl-[ACP] + holo-[ACP] + CO2 [RHEA:41900]
  decanoyl-[ACP] + malonyl-[ACP] + H(+) = 3-oxododecanoyl-[ACP] + holo-[ACP] + CO2 [RHEA:41868]
  hexanoyl-[ACP] + malonyl-[ACP] + H(+) = 3-oxooctanoyl-[ACP] + holo-[ACP] + CO2 [RHEA:41836]
  dodecanoyl-[ACP] + malonyl-[ACP] + H(+) = 3-oxotetradecanoyl-[ACP] + holo-[ACP] + CO2 [RHEA:41884]
  octanoyl-[ACP] + malonyl-[ACP] + H(+) = 3-oxodecanoyl-[ACP] + holo-[ACP] + CO2 [RHEA:41852]
  butanoyl-[ACP] + malonyl-[ACP] + H(+) = 3-oxohexanoyl-[ACP] + holo-[ACP] + CO2 [RHEA:41820]
  a 2,3-saturated acyl-[ACP] + NADP(+) = a (2E)-enoyl-[ACP] + NADPH + H(+) [RHEA:22564]
  (3R)-hydroxyhexadecanoyl-[ACP] = (2E)-hexadecenoyl-[ACP] + H2O [RHEA:41908]
  (3R)-hydroxyhexanoyl-[ACP] = (2E)-hexenoyl-[ACP] + H2O [RHEA:41828]
  3-oxodecanoyl-[ACP] + NADPH + H(+) = (3R)-hydroxydecanoyl-[ACP] + NADP(+) [RHEA:41856]
  3-oxohexanoyl-[ACP] + NADPH + H(+) = (3R)-hydroxyhexanoyl-[ACP] + NADP(+) [RHEA:41824]
  hexadecanoyl-[ACP] + malonyl-[ACP] + H(+) = 3-oxooctadecanoyl-[ACP] + holo-[ACP] + CO2 [RHEA:41916]
  (3R)-hydroxydodecanoyl-[ACP] = (2E)-dodecenoyl-[ACP] + H2O [RHEA:41876]
  3-oxooctanoyl-[ACP] + NADPH + H(+) = (3R)-hydroxyoctanoyl-[ACP] + NADP(+) [RHEA:41840]
  (2E)-butenoyl-[ACP] + NADPH + H(+) = butanoyl-[ACP] + NADP(+) [RHEA:41812]
  3-oxobutanoyl-[ACP] + NADPH + H(+) = (3R)-hydroxybutanoyl-[ACP] + NADP(+) [RHEA:41804]
  (3R)-hydroxybutanoyl-[ACP] = (2E)-butenoyl-[ACP] + H2O [RHEA:41808]
  3-oxohexadecanoyl-[ACP] + NADPH + H(+) = (3R)-hydroxyhexadecanoyl-[ACP] + NADP(+) [RHEA:41904]
  (3R)-hydroxyoctanoyl-[ACP] = (2E)-octenoyl-[ACP] + H2O [RHEA:41844]
  (3R)-hydroxytetradecanoyl-[ACP] = (2E)-tetradecenoyl-[ACP] + H2O [RHEA:41892]
  holo-[ACP] + acetyl-CoA = acetyl-[ACP] + CoA [RHEA:41788]
  tetradecanoyl-[ACP] + H2O = tetradecanoate + holo-[ACP] + H(+) [RHEA:30123]
  3-oxooctadecanoyl-[ACP] + NADPH + H(+) = (3R)-hydroxyoctadecanoyl-[ACP] + NADP(+) [RHEA:41920]
  (2E)-hexenoyl-[ACP] + NADPH + H(+) = hexanoyl-[ACP] + NADP(+) [RHEA:41832]
  (2E)-hexadecenoyl-[ACP] + NADPH + H(+) = hexadecanoyl-[ACP] + NADP(+) [RHEA:41912]
  (2E)-decenoyl-[ACP] + NADPH + H(+) = decanoyl-[ACP] + NADP(+) [RHEA:41864]
  (2E)-dodecenoyl-[ACP] + NADPH + H(+) = dodecanoyl-[ACP] + NADP(+) [RHEA:41880]
  acetyl-[ACP] + malonyl-[ACP] + H(+) = 3-oxobutanoyl-[ACP] + holo-[ACP] + CO2 [RHEA:41800]
  3-oxotetradecanoyl-[ACP] + NADPH + H(+) = (3R)-hydroxytetradecanoyl-[ACP] + NADP(+) [RHEA:41888]
  hexadecanoyl-[ACP] + H2O = hexadecanoate + holo-[ACP] + H(+) [RHEA:41932]
  (2E)-octadecenoyl-[ACP] + NADPH + H(+) = octadecanoyl-[ACP] + NADP(+) [RHEA:41928]
  (2E)-octenoyl-[ACP] + NADPH + H(+) = octanoyl-[ACP] + NADP(+) [RHEA:41848]
  (3R)-hydroxyoctadecanoyl-[ACP] = (2E)-octadecenoyl-[ACP] + H2O [RHEA:41924]
  3-oxododecanoyl-[ACP] + NADPH + H(+) = (3R)-hydroxydodecanoyl-[ACP] + NADP(+) [RHEA:41872]
  (2E)-tetradecenoyl-[ACP] + NADPH + H(+) = tetradecanoyl-[ACP] + NADP(+) [RHEA:41896]
Member: very-long-chain 3-oxoacyl-CoA synthase (EC 2.3.1.199). Genes: ELOVL1 (A0A8C3MZA5), ELOVL4 (A0A8C3NGK9), ELOVL7 (A0A8C3NKX3)
  a very-long-chain acyl-CoA + malonyl-CoA + H(+) = a very-long-chain 3-oxoacyl-CoA + CO2 + CoA [RHEA:32727]
Member: very-long-chain 3-oxoacyl-CoA synthase (EC 2.3.1.199). Genes: ELOVL6 (A0A8C3M6J8)
  a very-long-chain acyl-CoA + malonyl-CoA + H(+) = a very-long-chain 3-oxoacyl-CoA + CO2 + CoA [RHEA:32727]
  hexadecanoyl-CoA + malonyl-CoA + H(+) = 3-oxooctadecanoyl-CoA + CO2 + CoA [RHEA:35315]
  (9Z,12Z)-octadecadienoyl-CoA + malonyl-CoA + H(+) = (11Z,14Z)-3-oxoicosa-11,14-dienoyl-CoA + CO2 + CoA [RHEA:36503]
  (9Z,12Z,15Z)-octadecatrienoyl-CoA + malonyl-CoA + H(+) = (11Z,14Z,17Z)-3-oxoeicosatrienoyl-CoA + CO2 + CoA [RHEA:36523]
  (9Z)-octadecenoyl-CoA + malonyl-CoA + H(+) = 3-oxo-(11Z)-eicosenoyl-CoA + CO2 + CoA [RHEA:36511]
  (9Z)-hexadecenoyl-CoA + malonyl-CoA + H(+) = 3-oxo-(11Z)-octadecenoyl-CoA + CO2 + CoA [RHEA:39675]
  tetradecanoyl-CoA + malonyl-CoA + H(+) = 3-oxohexadecanoyl-CoA + CO2 + CoA [RHEA:39167]
  dodecanoyl-CoA + malonyl-CoA + H(+) = 3-oxotetradecanoyl-CoA + CO2 + CoA [RHEA:60140]
Member: [acyl-carrier-protein] S-malonyltransferase (EC 2.3.1.39). Genes: MCAT (A0A8C3MXN7)
  holo-[ACP] + malonyl-CoA = malonyl-[ACP] + CoA [RHEA:41792]
Member: very-long-chain (3R)-3-hydroxyacyl-CoA dehydratase (EC 4.2.1.134). Genes: HACD2 (A0A8C3MN14), HACD3 (A0A8C3MUW0), HACD1 (A0A8C3N5F9)
  a very-long-chain (3R)-3-hydroxyacyl-CoA = a very-long-chain (2E)-enoyl-CoA + H2O [RHEA:45812]
  (3R)-hydroxyhexadecanoyl-CoA = (2E)-hexadecenoyl-CoA + H2O [RHEA:39159]
